L-tryptophan biosynthesis in Prevotella dentalis DSM 3688

Class: Amino-acid biosynthesis. Proteins placed by automatic annotation (unreviewed entries).

Sub-pathway: L-tryptophan from chorismate
Step 3 of 5: phosphoribosylanthranilate isomerase (EC 5.3.1.24). Genes: trpF (Prede_2065, F9D5X0)
  N-(5-phospho-beta-D-ribosyl)anthranilate = 1-(2-carboxyphenylamino)-1-deoxy-D-ribulose 5-phosphate [RHEA:21540]
Step 4 of 5: indole-3-glycerol-phosphate synthase (EC 4.1.1.48). Genes: Prede_2066 (F9D5X1)
  1-(2-carboxyphenylamino)-1-deoxy-D-ribulose 5-phosphate + H(+) = (1S,2R)-1-C-(indol-3-yl)glycerol 3-phosphate + CO2 + H2O [RHEA:23476]
Step 5 of 5: tryptophan synthase (EC 4.2.1.20). Genes: trpB (Prede_2063, F9D5W8), trpA (Prede_2064, L0JGA2)
  (1S,2R)-1-C-(indol-3-yl)glycerol 3-phosphate + L-serine = D-glyceraldehyde 3-phosphate + L-tryptophan + H2O [RHEA:10532]
